Organism: Homo sapiens
Evidence: text mining, prediction, high-throughput screens or automatic expansion of pathway diagrams; not curated as such by hand

Text-mined or predicted regulation:
- Transcription factors without a cited paper, each regulates transcription of [this gene product]: CTCF, FOS, MITF, SOX2 [PAZAR, DoRothEA confidence D]; EBF1 [ENCODE-proximal]; SNAPC4 [ReMap, DoRothEA confidence D]

Target: OR14I1
Identifier: A6ND48
Protein name: Olfactory receptor 14I1